Pathway: Nitrogen metabolism - Methylobacterium nodulans
KEGG pathway mno00910
Organism: Methylobacterium nodulans (Prokaryotes > Bacteria > Alphaproteobacteria > Methylobacterium)
Genes are placed on KEGG's reference pathway by orthology. The organism may not use every step.
Class: Metabolism > Energy metabolism

[Assimilatory nitrate reduction, nitrate => ammonia (module M00531, complete in this genome)]
1) Nitrate <=> Nitrite. Nitrite + Acceptor + H2O <=> Nitrate + Reduced acceptor (R00798, EC 1.7.99.-). Catalysed by nitrate reductase / nitrite oxidoreductase, alpha subunit: Mnod_2128; nitrate reductase / nitrite oxidoreductase, beta subunit: Mnod_2127; assimilatory nitrate reductase catalytic subunit: Mnod_2865; nitrate reductase gamma subunit: Mnod_2125.
2) Nitrite => Ammonia. Ammonia + 2 H2O + 6 Oxidized ferredoxin <=> Nitrite + 6 Reduced ferredoxin + 6 H+ (R00790, EC 1.7.7.1). Catalysed by ferredoxin-nitrite reductase: Mnod_2867. Alternatively: Ammonia + 3 NAD+ + 2 H2O <=> Nitrite + 3 NADH + 3 H+ (R00787, EC 1.7.1.4). Catalysed by nitrite reductase [NAD(P)H] large subunit: Mnod_2868. Alternatively: Ammonia + 3 NADP+ + 2 H2O <=> Nitrite + 3 NADPH + 3 H+ (R00789, EC 1.7.1.4). Catalysed by nitrite reductase [NAD(P)H] large subunit: Mnod_2868.

[Further reactions]
Nitrogen => Ammonia. 16 ATP + Nitrogen + 8 Reduced ferredoxin + 8 H+ + 16 H2O <=> 16 Orthophosphate + 16 ADP + 8 Oxidized ferredoxin + 2 Ammonia + Hydrogen (R05185, EC 1.18.6.1). Catalysed by nitrogenase molybdenum-iron protein alpha chain: Mnod_3995; nitrogenase iron protein NifH: Mnod_3996; nitrogenase molybdenum-iron protein beta chain: Mnod_3994.
Nitrate => Nitrite. Nitrate + Hydroquinone <=> Nitrite + Quinone + H2O (R09497, EC 1.7.5.1). Catalysed by nitrate reductase / nitrite oxidoreductase, alpha subunit: Mnod_2128; nitrate reductase / nitrite oxidoreductase, beta subunit: Mnod_2127; nitrate reductase gamma subunit: Mnod_2125.
Ammonia => L-Glutamine. ATP + L-Glutamate + Ammonia <=> ADP + Orthophosphate + L-Glutamine (R00253, EC 6.3.1.2). Catalysed by glutamine synthetase: Mnod_3383, Mnod_4507, Mnod_8463, Mnod_7410.
L-Glutamate <=> Ammonia. L-Glutamate + NAD+ + H2O <=> 2-Oxoglutarate + Ammonia + NADH + H+ (R00243, EC 1.4.1.2, 1.4.1.3). Catalysed by glutamate dehydrogenase (NAD(P)+): Mnod_0895; glutamate dehydrogenase: Mnod_4521.
L-Glutamate <=> Ammonia. L-Glutamate + NADP+ + H2O <=> 2-Oxoglutarate + Ammonia + NADPH + H+ (R00248, EC 1.4.1.13, 1.4.1.3). Catalysed by glutamate dehydrogenase (NAD(P)+): Mnod_0895; glutamate synthase (NADPH) large chain: Mnod_1170; glutamate synthase (NADPH) small chain: Mnod_1172.
L-Glutamine => L-Glutamate. 2 L-Glutamate + NADP+ <=> L-Glutamine + 2-Oxoglutarate + NADPH + H+ (R00114, EC 1.4.1.13). Catalysed by glutamate synthase (NADPH) large chain: Mnod_1170; glutamate synthase (NADPH) small chain: Mnod_1172.
CO2 => HCO3-. HCO3- + H+ <=> CO2 + H2O (R10092, EC 4.2.1.1). Catalysed by carbonic anhydrase: Mnod_7305, Mnod_5764, Mnod_7378, Mnod_1487.
HCO3- + Cyanate => Carbamate. Cyanate + H+ + HCO3- <=> CO2 + Carbamate (R03546, EC 4.2.1.104). Catalysed by cyanate lyase: Mnod_1707.
2-Nitropropane => Nitrite. Ethylnitronate + Oxygen + Reduced FMN <=> Acetaldehyde + Nitrite + FMN + H2O (R00025, EC 1.13.12.16). Catalysed by nitronate monooxygenase: Mnod_8517, Mnod_8522, Mnod_7235, Mnod_0817, Mnod_6087.
Nitrile => Ammonia. Nitrile + 2 H2O <=> Carboxylate + Ammonia (R00540, EC 3.5.5.1). Catalysed by nitrilase: Mnod_8527.

[Other genes on the map]
Mnod_2131: major facilitator superfamily MFS_1 [K02575]
Mnod_1700: major facilitator superfamily MFS_1 [K02575]

[Modules complete in this genome]
Assimilatory nitrate reduction, nitrate => ammonia (M00531)
Nitrogen fixation, nitrogen => ammonia (M00175)
